A KEGG organism pathway
Organism: Corynebacterium jeddahense (Prokaryotes > Bacteria > Actinomycetota > Corynebacterium)
Derived from the reference map by orthology, which does not show that the pathway is active here.
Only part of this genome's gene assignments is listed here.

[Reaction sequence 1 (genes listed for only part of it)]
Step 1: Pyruvate => (R)-2-Methylmalate. Reaction R07399.
Step 2: (R)-2-Methylmalate <=> 2-Methylmaleate. (R)-2-Methylmalate <=> 2-Methylmaleate + H2O (R03896, EC 4.2.1.35). Catalysed by 3-isopropylmalate/(R)-2-methylmalate dehydratase large subunit: leuC (CJEDD_05880); 3-isopropylmalate/(R)-2-methylmalate dehydratase small subunit: leuD (CJEDD_05885).
Step 3: 2-Methylmaleate <=> D-erythro-3-Methylmalate. 2-Methylmaleate + H2O <=> D-erythro-3-Methylmalate (R03898, EC 4.2.1.35). Catalysed by 3-isopropylmalate/(R)-2-methylmalate dehydratase large subunit: leuC; 3-isopropylmalate/(R)-2-methylmalate dehydratase small subunit: leuD.
Step 4: D-erythro-3-Methylmalate <=> 2-Oxobutanoate. 2-Oxobutanoate + CO2 + NADH + H+ <=> D-erythro-3-Methylmalate + NAD+ (R00994, EC 1.1.1.85). Catalysed by 3-isopropylmalate dehydrogenase: leuB (CJEDD_05760).

[Further reactions]
Pyruvate => (S)-2-Acetolactate. (S)-2-Acetolactate + CO2 <=> 2 Pyruvate (R00226, EC 2.2.1.6). Catalysed by acetolactate synthase I/II/III large subunit: ilvB (CJEDD_05710); acetolactate synthase I/III small subunit: ilvH (CJEDD_05715).
(S)-2-Acetolactate => (R)-Acetoin. (S)-2-Acetolactate <=> (R)-Acetoin + CO2 (R02948, EC 4.1.1.5). Catalysed by acetolactate decarboxylase: alsD (CJEDD_02770).

The pathway described above: C5-Branched dibasic acid metabolism - Corynebacterium jeddahense
KEGG pathway cjh00660
Class: Metabolism > Carbohydrate metabolism
